Regulon: SapurV1A.0134s0420 targets
Species: Salix purpurea
Database: PlantRegMap
Method: promoter scan with the factor's binding motif, no further support

Genes with the motif in their promoter (674):
SapurV1A.0019s0900, SapurV1A.0056s0490, SapurV1A.0390s0290, SapurV1A.0998s0050, SapurV1A.0619s0080, SapurV1A.4999s0010, SapurV1A.0532s0170, SapurV1A.0215s0420, SapurV1A.0260s0130, SapurV1A.0135s0440, SapurV1A.0606s0110, SapurV1A.4377s0010, SapurV1A.0173s0090, SapurV1A.0277s0040, SapurV1A.6472s0010, SapurV1A.0141s0030, SapurV1A.0008s0440, SapurV1A.0018s0660, SapurV1A.0573s0210, SapurV1A.0011s0670, SapurV1A.0588s0170, SapurV1A.0009s0810, SapurV1A.0001s0280, SapurV1A.0006s0480, SapurV1A.0001s1280,
SapurV1A.0477s0240, SapurV1A.0086s0120, SapurV1A.1142s0100, SapurV1A.5191s0010, SapurV1A.0423s0200, SapurV1A.1391s0080, SapurV1A.0056s0250, SapurV1A.1058s0030, SapurV1A.0224s0040, SapurV1A.0149s0340, SapurV1A.0118s0560, SapurV1A.4581s0010, SapurV1A.0374s0330, SapurV1A.0685s0030, SapurV1A.0977s0100, SapurV1A.0240s0040, SapurV1A.1214s0020, SapurV1A.0313s0130, SapurV1A.3470s0010, SapurV1A.0161s0220, SapurV1A.0766s0180, SapurV1A.0075s0210, SapurV1A.0436s0050, SapurV1A.0920s0100, SapurV1A.1214s0030,
SapurV1A.1598s0010, SapurV1A.0136s0120, SapurV1A.0002s0640, SapurV1A.3359s0020, SapurV1A.0691s0010, SapurV1A.0105s0020, SapurV1A.0982s0020, SapurV1A.0365s0230, SapurV1A.0738s0020, SapurV1A.0133s0220, SapurV1A.0003s0910, SapurV1A.0532s0240, SapurV1A.0219s0330, SapurV1A.0103s0290, SapurV1A.0051s0100, SapurV1A.1294s0010, SapurV1A.0597s0110, SapurV1A.0024s0820, SapurV1A.0006s1050, SapurV1A.0699s0230, SapurV1A.1438s0100, SapurV1A.0057s0580, SapurV1A.0093s0100, SapurV1A.0517s0230, SapurV1A.0319s0100,
SapurV1A.2551s0020, SapurV1A.2773s0010, SapurV1A.0115s0490, SapurV1A.0013s0930, SapurV1A.2181s0010, SapurV1A.0424s0050, SapurV1A.0055s0080, SapurV1A.0559s0370, SapurV1A.0468s0030, SapurV1A.0088s0210, SapurV1A.0475s0150, SapurV1A.0289s0320, SapurV1A.0114s0070, SapurV1A.1921s0030, SapurV1A.2877s0010, SapurV1A.0443s0070, SapurV1A.0512s0100, SapurV1A.1874s0040, SapurV1A.2355s0010, SapurV1A.2789s0010, SapurV1A.0298s0090, SapurV1A.0242s0090, SapurV1A.0151s0320, SapurV1A.0311s0180, SapurV1A.0085s0480,
SapurV1A.0276s0180, SapurV1A.0733s0050, SapurV1A.2767s0010, SapurV1A.0130s0470, SapurV1A.0675s0140, SapurV1A.0729s0180, SapurV1A.1255s0090, SapurV1A.0061s0120, SapurV1A.0429s0140, SapurV1A.0010s0050, SapurV1A.0254s0200, SapurV1A.0232s0130, SapurV1A.0018s0710, SapurV1A.0272s0040, SapurV1A.0739s0160, SapurV1A.0559s0210, SapurV1A.0086s0100, SapurV1A.0036s0040, SapurV1A.4400s0010, SapurV1A.0289s0230, SapurV1A.0832s0120, SapurV1A.0208s0250, SapurV1A.0382s0350, SapurV1A.0316s0100, SapurV1A.0394s0050,
SapurV1A.0551s0050, SapurV1A.1477s0010, SapurV1A.0058s0320, SapurV1A.0074s0410, SapurV1A.0138s0160, SapurV1A.0543s0010, SapurV1A.0017s0410, SapurV1A.1055s0040, SapurV1A.0734s0080, SapurV1A.0451s0090, SapurV1A.0587s0040, SapurV1A.0161s0150, SapurV1A.1438s0040, SapurV1A.0010s0400, SapurV1A.1111s0020, SapurV1A.0136s0160, SapurV1A.3348s0020, SapurV1A.0063s0280, SapurV1A.0158s0190, SapurV1A.0423s0150, SapurV1A.1585s0020, SapurV1A.1475s0030, SapurV1A.1691s0020, SapurV1A.0189s0270, SapurV1A.0054s0130,
SapurV1A.0055s0430, SapurV1A.0008s0740, SapurV1A.0009s0090, SapurV1A.1644s0010, SapurV1A.1173s0090, SapurV1A.0646s0110, SapurV1A.0703s0120, SapurV1A.0218s0180, SapurV1A.0762s0110, SapurV1A.0138s0130, SapurV1A.0042s0600, SapurV1A.0585s0130, SapurV1A.0685s0040, SapurV1A.1921s0060, SapurV1A.2010s0010, SapurV1A.0054s0660, SapurV1A.0102s0090, SapurV1A.0108s0160, SapurV1A.1210s0030, SapurV1A.3144s0020, SapurV1A.0090s0160, SapurV1A.1824s0020, SapurV1A.0168s0040, SapurV1A.2771s0030, SapurV1A.0017s0920,
SapurV1A.1255s0070, SapurV1A.0281s0350, SapurV1A.1490s0050, SapurV1A.0477s0200, SapurV1A.1105s0150, SapurV1A.0004s0730, SapurV1A.0102s0080, SapurV1A.0602s0180, SapurV1A.0177s0040, SapurV1A.0500s0080, SapurV1A.0596s0190, SapurV1A.4968s0020, SapurV1A.0645s0100, SapurV1A.0001s0580, SapurV1A.1583s0010, SapurV1A.3790s0010, SapurV1A.2612s0020, SapurV1A.2660s0020, SapurV1A.1555s0010, SapurV1A.0921s0100, SapurV1A.0431s0110, SapurV1A.1773s0030, SapurV1A.0202s0060, SapurV1A.3248s0010, SapurV1A.1351s0070,
SapurV1A.0135s0210, SapurV1A.1164s0020, SapurV1A.1544s0010, SapurV1A.0075s0250, SapurV1A.1814s0030, SapurV1A.0250s0110, SapurV1A.0252s0260, SapurV1A.1264s0090, SapurV1A.0448s0020, SapurV1A.1514s0030, SapurV1A.0622s0090, SapurV1A.1964s0010, SapurV1A.3563s0010, SapurV1A.6276s0020, SapurV1A.0040s0520, SapurV1A.0592s0140, SapurV1A.1676s0020, SapurV1A.0303s0050, SapurV1A.0492s0040, SapurV1A.0398s0050, SapurV1A.1346s0040, SapurV1A.0957s0080, SapurV1A.0430s0260, SapurV1A.0932s0170, SapurV1A.0050s0290,
SapurV1A.0250s0360, SapurV1A.0136s0170, SapurV1A.1221s0060, SapurV1A.4531s0010, SapurV1A.0649s0080, SapurV1A.0093s0450, SapurV1A.1370s0030, SapurV1A.0002s1240, SapurV1A.4755s0010, SapurV1A.0096s0460, SapurV1A.0419s0290, SapurV1A.0043s0770, SapurV1A.0033s0730, SapurV1A.0047s0640, SapurV1A.0517s0060, SapurV1A.0028s0070, SapurV1A.0219s0190, SapurV1A.0019s1120, SapurV1A.0287s0050, SapurV1A.0803s0100, SapurV1A.0305s0190, SapurV1A.1059s0020, SapurV1A.0006s0780, SapurV1A.2118s0010, SapurV1A.0894s0150,
SapurV1A.0299s0330, SapurV1A.3449s0030, SapurV1A.1585s0010, SapurV1A.0918s0080, SapurV1A.1578s0050, SapurV1A.0784s0070, SapurV1A.0599s0020, SapurV1A.0920s0050, SapurV1A.2346s0010, SapurV1A.0601s0220, SapurV1A.4611s0010, SapurV1A.0601s0230, SapurV1A.1403s0030, SapurV1A.0574s0110, SapurV1A.0103s0250, SapurV1A.1625s0020, SapurV1A.0601s0210, SapurV1A.3706s0010, SapurV1A.0533s0240, SapurV1A.0276s0070, SapurV1A.0065s0360, SapurV1A.0376s0020, SapurV1A.0288s0040, SapurV1A.0020s0640, SapurV1A.0094s0240,
SapurV1A.0141s0040, SapurV1A.0743s0010, SapurV1A.0021s0290, SapurV1A.0043s0440, SapurV1A.0412s0120, SapurV1A.3241s0010, SapurV1A.0800s0070, SapurV1A.0229s0030, SapurV1A.0544s0120, SapurV1A.0484s0250, SapurV1A.0016s0230, SapurV1A.0130s0210, SapurV1A.1079s0040, SapurV1A.0497s0040, SapurV1A.0250s0040, SapurV1A.0527s0060, SapurV1A.1409s0010, SapurV1A.1172s0090, SapurV1A.0222s0070, SapurV1A.0063s0270, SapurV1A.0670s0060, SapurV1A.1055s0100, SapurV1A.0158s0300, SapurV1A.0632s0070, SapurV1A.0224s0190,
SapurV1A.0298s0080, SapurV1A.1249s0100, SapurV1A.1012s0100, SapurV1A.0458s0040, SapurV1A.0853s0010, SapurV1A.1012s0110, SapurV1A.1414s0020, SapurV1A.0080s0040, SapurV1A.1388s0020, SapurV1A.0302s0120, SapurV1A.0180s0090, SapurV1A.0212s0100, SapurV1A.0338s0320, SapurV1A.0422s0200, SapurV1A.0798s0150, SapurV1A.4227s0010, SapurV1A.3185s0020, SapurV1A.3245s0010, SapurV1A.2282s0020, SapurV1A.0115s0440, SapurV1A.0021s0420, SapurV1A.0841s0080, SapurV1A.0542s0220, SapurV1A.1535s0050, SapurV1A.6326s0010,
SapurV1A.0008s0820, SapurV1A.0073s0350, SapurV1A.0359s0020, SapurV1A.0946s0070, SapurV1A.1125s0080, SapurV1A.1124s0060, SapurV1A.2034s0020, SapurV1A.2071s0010, SapurV1A.2873s0020, SapurV1A.0690s0210, SapurV1A.0674s0030, SapurV1A.0135s0140, SapurV1A.1901s0010, SapurV1A.0862s0140, SapurV1A.0096s0180, SapurV1A.1055s0150, SapurV1A.0403s0040, SapurV1A.0030s0480, SapurV1A.1342s0070, SapurV1A.0048s0810, SapurV1A.1176s0030, SapurV1A.0919s0050, SapurV1A.0829s0070, SapurV1A.0013s0870, SapurV1A.3469s0010,
SapurV1A.0150s0130, SapurV1A.0017s0440, SapurV1A.1232s0090, SapurV1A.0229s0200, SapurV1A.6400s0010, SapurV1A.1265s0070, SapurV1A.1243s0010, SapurV1A.0742s0060, SapurV1A.0492s0080, SapurV1A.0008s0450, SapurV1A.1320s0010, SapurV1A.0101s0400, SapurV1A.3115s0010, SapurV1A.0149s0130, SapurV1A.0198s0030, SapurV1A.6190s0010, SapurV1A.0712s0120, SapurV1A.0561s0230, SapurV1A.1625s0030, SapurV1A.0383s0150, SapurV1A.0678s0120, SapurV1A.0089s0050, SapurV1A.0498s0180, SapurV1A.1253s0040, SapurV1A.0080s0010,
SapurV1A.0530s0060, SapurV1A.0263s0010, SapurV1A.7246s0010, SapurV1A.0410s0010, SapurV1A.0064s0210, SapurV1A.1584s0020, SapurV1A.0107s0430, SapurV1A.0413s0010, SapurV1A.0011s0520, SapurV1A.0825s0060, SapurV1A.0153s0130, SapurV1A.0041s0190, SapurV1A.0310s0060, SapurV1A.0275s0030, SapurV1A.6473s0010, SapurV1A.0145s0080, SapurV1A.0040s0550, SapurV1A.0352s0220, SapurV1A.0261s0290, SapurV1A.0015s0140, SapurV1A.0850s0120, SapurV1A.0557s0100, SapurV1A.0382s0040, SapurV1A.0325s0260, SapurV1A.4112s0020,
SapurV1A.0156s0220, SapurV1A.1699s0050, SapurV1A.0037s0190, SapurV1A.0033s0310, SapurV1A.0096s0230, SapurV1A.0953s0080, SapurV1A.0052s0690, SapurV1A.0468s0040, SapurV1A.0136s0320, SapurV1A.0208s0090, SapurV1A.0001s2130, SapurV1A.0136s0020, SapurV1A.0335s0120, SapurV1A.0798s0190, SapurV1A.0091s0280, SapurV1A.1469s0080, SapurV1A.1773s0040, SapurV1A.0081s0340, SapurV1A.1589s0010, SapurV1A.0538s0020, SapurV1A.2121s0010, SapurV1A.4175s0010, SapurV1A.0049s0120, SapurV1A.1585s0030, SapurV1A.0805s0120,
SapurV1A.1132s0010, SapurV1A.1927s0010, SapurV1A.1464s0130, SapurV1A.0095s0460, SapurV1A.0294s0390, SapurV1A.0858s0050, SapurV1A.0442s0010, SapurV1A.0126s0330, SapurV1A.1651s0050, SapurV1A.0603s0080, SapurV1A.2847s0040, SapurV1A.0083s0240, SapurV1A.0186s0340, SapurV1A.0424s0130, SapurV1A.0391s0090, SapurV1A.0432s0110, SapurV1A.0539s0250, SapurV1A.1589s0020, SapurV1A.0525s0180, SapurV1A.0024s0680, SapurV1A.0088s0460, SapurV1A.0202s0050, SapurV1A.0032s0690, SapurV1A.0974s0070, SapurV1A.1154s0040,
SapurV1A.0862s0160, SapurV1A.0650s0090, SapurV1A.0441s0040, SapurV1A.4444s0010, SapurV1A.0246s0120, SapurV1A.0661s0020, SapurV1A.0408s0120, SapurV1A.0167s0130, SapurV1A.0102s0200, SapurV1A.0412s0100, SapurV1A.0096s0210, SapurV1A.0077s0230, SapurV1A.1610s0010, SapurV1A.0252s0040, SapurV1A.0762s0120, SapurV1A.2034s0030, SapurV1A.0371s0450, SapurV1A.5119s0010, SapurV1A.0175s0210, SapurV1A.0021s0220, SapurV1A.0023s0230, SapurV1A.1209s0020, SapurV1A.0794s0150, SapurV1A.0129s0330, SapurV1A.0193s0010,
SapurV1A.0412s0110, SapurV1A.1481s0030, SapurV1A.1401s0010, SapurV1A.6877s0010, SapurV1A.0107s0280, SapurV1A.0114s0180, SapurV1A.3372s0020, SapurV1A.1667s0020, SapurV1A.2271s0010, SapurV1A.0098s0050, SapurV1A.0076s0410, SapurV1A.1070s0180, SapurV1A.1557s0040, SapurV1A.0488s0090, SapurV1A.0687s0040, SapurV1A.0842s0060, SapurV1A.0777s0080, SapurV1A.1149s0050, SapurV1A.0012s0430, SapurV1A.1921s0050, SapurV1A.0215s0270, SapurV1A.0537s0090, SapurV1A.0253s0220, SapurV1A.0998s0060, SapurV1A.0603s0010,
SapurV1A.3523s0010, SapurV1A.1549s0020, SapurV1A.1874s0030, SapurV1A.0350s0110, SapurV1A.0261s0240, SapurV1A.1205s0040, SapurV1A.0008s0220, SapurV1A.0643s0170, SapurV1A.0130s0230, SapurV1A.0039s0470, SapurV1A.0044s0260, SapurV1A.0016s0600, SapurV1A.0008s0230, SapurV1A.0140s0180, SapurV1A.3719s0010, SapurV1A.0001s2010, SapurV1A.0045s0750, SapurV1A.0382s0300, SapurV1A.0215s0060, SapurV1A.1422s0020, SapurV1A.0136s0150, SapurV1A.0119s0400, SapurV1A.0058s0530, SapurV1A.0742s0110, SapurV1A.0599s0030,
SapurV1A.1836s0010, SapurV1A.0221s0220, SapurV1A.1875s0040, SapurV1A.0011s0050, SapurV1A.0104s0220, SapurV1A.0179s0120, SapurV1A.1720s0040, SapurV1A.0086s0680, SapurV1A.0035s0120, SapurV1A.0115s0460, SapurV1A.1971s0010, SapurV1A.0329s0080, SapurV1A.0261s0320, SapurV1A.2034s0010, SapurV1A.0137s0130, SapurV1A.0850s0040, SapurV1A.0221s0230, SapurV1A.0035s0670, SapurV1A.0016s1050, SapurV1A.0107s0420, SapurV1A.0012s0590, SapurV1A.0273s0030, SapurV1A.0539s0270, SapurV1A.0508s0210, SapurV1A.4193s0020,
SapurV1A.0331s0210, SapurV1A.0476s0180, SapurV1A.0482s0140, SapurV1A.5699s0010, SapurV1A.0391s0070, SapurV1A.0051s0240, SapurV1A.0510s0080, SapurV1A.1445s0070, SapurV1A.1012s0120, SapurV1A.0678s0070, SapurV1A.1097s0020, SapurV1A.1594s0010, SapurV1A.0651s0020, SapurV1A.0236s0460, SapurV1A.4105s0020, SapurV1A.0792s0110, SapurV1A.0125s0140, SapurV1A.0222s0410, SapurV1A.0022s0100, SapurV1A.0255s0250, SapurV1A.0151s0250, SapurV1A.0927s0080, SapurV1A.0060s0550, SapurV1A.0020s0180, SapurV1A.0435s0010,
SapurV1A.0678s0140, SapurV1A.1156s0130, SapurV1A.1081s0010, SapurV1A.0001s1440, SapurV1A.0207s0240, SapurV1A.0153s0200, SapurV1A.0163s0260, SapurV1A.0894s0120, SapurV1A.1009s0060, SapurV1A.0589s0170, SapurV1A.0447s0100, SapurV1A.0363s0170, SapurV1A.1651s0060, SapurV1A.0162s0010, SapurV1A.0184s0080, SapurV1A.0347s0210, SapurV1A.0338s0090, SapurV1A.0145s0170, SapurV1A.0023s0210, SapurV1A.0053s0770, SapurV1A.0054s0540, SapurV1A.0057s0630, SapurV1A.0244s0210, SapurV1A.0180s0230, SapurV1A.0041s0860,
SapurV1A.1455s0020, SapurV1A.0022s0070, SapurV1A.2426s0030, SapurV1A.0466s0150, SapurV1A.2640s0030, SapurV1A.1034s0040, SapurV1A.1160s0090, SapurV1A.0138s0080, SapurV1A.0325s0060, SapurV1A.0036s0900, SapurV1A.0088s0150, SapurV1A.0737s0050, SapurV1A.0045s0330, SapurV1A.0220s0380, SapurV1A.0070s0680, SapurV1A.0122s0510, SapurV1A.1170s0040, SapurV1A.0028s0480, SapurV1A.3157s0010, SapurV1A.0581s0020, SapurV1A.2806s0010, SapurV1A.0473s0090, SapurV1A.0807s0040, SapurV1A.0253s0280, SapurV1A.0608s0160,
SapurV1A.0197s0220, SapurV1A.1596s0030, SapurV1A.1431s0020, SapurV1A.0869s0060, SapurV1A.0460s0130, SapurV1A.0546s0010, SapurV1A.0508s0220, SapurV1A.0025s0150, SapurV1A.0240s0180, SapurV1A.0161s0200, SapurV1A.0856s0040, SapurV1A.0741s0020, SapurV1A.0987s0020, SapurV1A.0431s0040, SapurV1A.1617s0070, SapurV1A.1207s0040, SapurV1A.0730s0080, SapurV1A.0012s0660, SapurV1A.1021s0070, SapurV1A.0150s0340, SapurV1A.1119s0050, SapurV1A.1253s0070, SapurV1A.1148s0100, SapurV1A.0331s0200, SapurV1A.2697s0030,
SapurV1A.1079s0090, SapurV1A.0201s0110, SapurV1A.0398s0280, SapurV1A.2242s0040, SapurV1A.0829s0050, SapurV1A.0645s0110, SapurV1A.0615s0020, SapurV1A.1079s0100, SapurV1A.3215s0030, SapurV1A.3058s0010, SapurV1A.1024s0060, SapurV1A.0885s0150, SapurV1A.3874s0010, SapurV1A.0752s0030, SapurV1A.1111s0100, SapurV1A.1225s0040, SapurV1A.0019s0740, SapurV1A.2180s0030, SapurV1A.0843s0180, SapurV1A.5931s0010, SapurV1A.0532s0090, SapurV1A.0688s0020, SapurV1A.0682s0020, SapurV1A.0002s1140
